# Carbon fixation pathways in prokaryotes - Paenibacillus xylanexedens
KEGG pathway pxl00720
Organism: Paenibacillus xylanexedens (Prokaryotes > Bacteria > Bacilli > Paenibacillus)
Projected from a reference pathway through KEGG orthologs, so not all of it need apply to this organism.
Class: Metabolism > Energy metabolism

[Phosphate acetyltransferase-acetate kinase pathway, acetyl-CoA => acetate (module M00579, complete in this genome)]
(1) Acetyl-CoA <=> Acetyl phosphate. Acetyl-CoA + Orthophosphate <=> CoA + Acetyl phosphate (R00230, EC 2.3.1.8). Catalysed by putative phosphotransacetylase: BS614_15405.
(2) Acetyl phosphate <=> Acetate. ATP + Acetate <=> ADP + Acetyl phosphate (R00315, EC 2.7.2.1). Catalysed by acetate kinase: BS614_22320.

[Reductive citrate cycle (Arnon-Buchanan cycle) (module M00173, partly present)]
(1) Acetyl-CoA => Pyruvate. Reaction R01196 or R10866. No gene is listed for this step.
(2) Pyruvate => Phosphoenolpyruvate. ATP + Pyruvate + Orthophosphate <=> AMP + Phosphoenolpyruvate + Diphosphate (R00206, EC 2.7.9.1). Catalysed by pyruvate, orthophosphate dikinase: BS614_16515.
(3) Phosphoenolpyruvate => Oxaloacetate. Orthophosphate + Oxaloacetate <=> H2O + Phosphoenolpyruvate + CO2 (R00345, EC 4.1.1.31). Catalysed by phosphoenolpyruvate carboxylase: BS614_29975.
(4) Oxaloacetate => (S)-Malate. (S)-Malate + NAD+ <=> Oxaloacetate + NADH + H+ (R00342, EC 1.1.1.37). Catalysed by malate dehydrogenase: BS614_13535.
(5) (S)-Malate <=> Fumarate. (S)-Malate <=> Fumarate + H2O (R01082, EC 4.2.1.2). Catalysed by fumarate hydratase, class II: BS614_20810.
(6) Fumarate <=> Succinate. Quinone + Succinate <=> Hydroquinone + Fumarate (R02164, EC 1.3.5.1). Catalysed by succinate dehydrogenase flavoprotein subunit: BS614_28105; succinate dehydrogenase iron-sulfur subunit: BS614_28100; succinate dehydrogenase cytochrome b subunit: BS614_28110.
(7) Succinate => Succinyl-CoA. ATP + Succinate + CoA <=> ADP + Orthophosphate + Succinyl-CoA (R00405, EC 6.2.1.5). Catalysed by succinyl-CoA synthetase alpha subunit: BS614_14950; succinyl-CoA synthetase beta subunit: BS614_14945.
(8) Succinyl-CoA => 2-Oxoglutarate. Reaction R01197. No gene is listed for this step.
(9) 2-Oxoglutarate => Isocitrate. Isocitrate + NADP+ <=> 2-Oxoglutarate + CO2 + NADPH + H+ (R00267, EC 1.1.1.42). Catalysed by isocitrate dehydrogenase: BS614_13530.
(10) Isocitrate => cis-Aconitate. Isocitrate <=> cis-Aconitate + H2O (R01900, EC 4.2.1.3). Catalysed by aconitate hydratase A / 2-methylisocitrate dehydratase: BS614_07015.
(11) cis-Aconitate => Citrate. Citrate <=> cis-Aconitate + H2O (R01325, EC 4.2.1.3). Catalysed by aconitate hydratase A / 2-methylisocitrate dehydratase: BS614_07015.
(12) Citrate => (3S)-Citryl-CoA. Reaction R01322. No gene is listed for this step.
(13) (3S)-Citryl-CoA => Oxaloacetate + Acetyl-CoA. Reaction R00354. No gene is listed for this step.

[Further reactions]
* Acetyl-CoA => Malonyl-CoA. ATP + Acetyl-CoA + HCO3- <=> ADP + Orthophosphate + Malonyl-CoA (R00742, EC 6.4.1.2). Catalysed by acetyl-CoA carboxylase, biotin carboxylase subunit: BS614_23085; acetyl-CoA carboxylase carboxyl transferase subunit alpha: BS614_13500; acetyl-CoA carboxylase carboxyl transferase subunit beta: BS614_13495; acetyl-CoA carboxylase biotin carboxyl carrier protein: BS614_23090.
* 10-Formyltetrahydrofolate => 5,10-Methenyltetrahydrofolate. 5,10-Methenyltetrahydrofolate + H2O <=> 10-Formyltetrahydrofolate + H+ (R01655, EC 3.5.4.9). Catalysed by methylenetetrahydrofolate dehydrogenase (NADP+) / methenyltetrahydrofolate cyclohydrolase: BS614_23060.
* 5,10-Methenyltetrahydrofolate => 5,10-Methylenetetrahydrofolate. 5,10-Methylenetetrahydrofolate + NADP+ <=> 5,10-Methenyltetrahydrofolate + NADPH (R01220, EC 1.5.1.5). Catalysed by methylenetetrahydrofolate dehydrogenase (NADP+) / methenyltetrahydrofolate cyclohydrolase: BS614_23060.
* Acetate => Acetyl-CoA. ATP + Acetate + CoA <=> AMP + Diphosphate + Acetyl-CoA (R00235, EC 6.2.1.1). Catalysed by acetyl-CoA synthetase: BS614_17085, BS614_23840.

[Modules complete in this genome]
* Phosphate acetyltransferase-acetate kinase pathway, acetyl-CoA => acetate (M00579)
